# Nucleocytoplasmic transport - Euwallacea similis
KEGG pathway esim03013
Organism: Euwallacea similis (Eukaryotes > Animals > Insects > Coleoptera)
Genes are placed on KEGG's reference pathway by orthology. The organism may not use every step.
Class: Genetic Information Processing > Translation

Genes:
* 136412176: aladin-like isoform X1 [K14320]
* 136410732: nucleoporin NUP42-like isoform X1 [K14321]
* Gle1 (136408714): (RefSeq) mRNA export factor Gle1 [K18723]
* Dbp80 (136414818): (RefSeq) DEAD-box helicase Dbp80 isoform X1 [K18655; EC 5.6.2.7]
* Rae1 (136417003): (RefSeq) protein Rae1 [K14298]
* Nup98-96 (136419501): (RefSeq) nuclear pore complex protein Nup98-Nup96 [K14297]
* Nup214 (136414810): (RefSeq) nuclear pore complex protein Nup214 isoform X1 [K14317]
* mbo (136412567): (RefSeq) nuclear pore complex protein Nup88 [K14318]
* Nup358 (136414139): (RefSeq) E3 SUMO-protein ligase RanBP2 [K12172; EC 2.3.2.-]
* RanGAP (136411678): (RefSeq) ran GTPase-activating protein 1 isoform X1 [K14319]
* lwr (136409099): (RefSeq) SUMO-conjugating enzyme UBC9-B [K10577]
* Sumo (136411993): (RefSeq) small ubiquitin-related modifier 2 [K12160]
* Nup160 (136417755): (RefSeq) nuclear pore complex protein Nup160 homolog [K14303]
* Nup75 (136420071): (RefSeq) nuclear pore complex protein Nup85 [K14304]
* Sec13 (136408427): (RefSeq) protein SEC13 homolog [K14004]
* Nup107 (136413950): (RefSeq) nuclear pore complex protein Nup107 [K14301]
* Nup133 (136417219): (RefSeq) nuclear pore complex protein Nup133 [K14300]
* Nup44A (136419701): (RefSeq) nucleoporin SEH1 [K14299]
* Nup43 (136417378): (RefSeq) nucleoporin Nup43 [K14305]
* Nup37 (136413135): (RefSeq) nucleoporin Nup37 [K14302]
* Elys (136419504): (RefSeq) protein ELYS isoform X1 [K25129]
* Nup62 (136411004): (RefSeq) nuclear pore glycoprotein p62 [K14306]
* Nup58 (136408466): (RefSeq) nuclear pore complex protein Nup58 [K14307]
* Nup54 (136415804): (RefSeq) nucleoporin p54 [K14308]
* Nup205 (136417986): (RefSeq) nuclear pore complex protein Nup205 [K14310]
* Nup188 (136409360): (RefSeq) nucleoporin Nup188 [K14311]
* Nup154 (136417435): (RefSeq) nuclear pore complex protein Nup155 [K14312]
* Nup93-1 (136412573): (RefSeq) nuclear pore complex protein Nup93 [K14309]
* Nup35 (136419992): (RefSeq) nucleoporin Nup35 [K14313]
* 136408149: nucleoporin Ndc1-like [K14315]
* Gp210 (136408704): (RefSeq) nuclear pore membrane glycoprotein 210 [K14314]
* Kr-h2 (136417394): (RefSeq) Krueppel homolog 2 [K20724]
* Mgtor (136414225): (RefSeq) nucleoprotein TPR isoform X1 [K09291]
* Nup50 (136415932): (RefSeq) nuclear pore complex protein Nup50 [K14295]
* Nup153 (136411887): (RefSeq) nuclear pore complex protein Nup153 [K14296]
* Pen (136409134): (RefSeq) importin subunit alpha-1 [K15043]
* Kap-alpha3 (136418537): (RefSeq) importin subunit alpha-3 [K23583]
* 136417397: LOW QUALITY PROTEIN: importin subunit alpha-7-like [K15042]
* Fs(2)Ket (136411962): (RefSeq) importin subunit beta-1 isoform X1 [K14293]
* Tnpo (136409708): (RefSeq) transportin-1 isoform X1 [K18752]
* Tnpo-SR (136416053): (RefSeq) transportin-3 [K15436]
* 136411387: importin-4-like [K20221]
* Karybeta3 (136419520): (RefSeq) importin-5 [K20222]
* msk (136411312): (RefSeq) importin-7 isoform X1 [K20223]
* Impbeta11 (136416606): (RefSeq) importin-11 [K25201]
* cdm (136413365): (RefSeq) importin-13 [K25202]
* Snup (136414405): (RefSeq) snurportin-1 [K13151]
* emb (136409322): (RefSeq) exportin-1 [K14290]
* Cse1 (136408667): (RefSeq) exportin-2 [K18423]
* 136412874: exportin-4-like isoform X1 [K25203]
* Ranbp21 (136408520): (RefSeq) exportin-5 [K14289]
* ebo (136408895): (RefSeq) exportin-6 [K25204]
* Ranbp16 (136412823): (RefSeq) exportin-7 isoform X1 [K18460]
* Ran (136408005): (RefSeq) GTP-binding nuclear protein Ran [K07936]
* 136408212: elongation factor 1-alpha-like [K03231]
* 136408222: elongation factor 1-alpha-like [K03231]
* Efa1 (136417307): elongation factor 1-alpha [K03231]
* Phax (136420001): (RefSeq) phosphorylated adapter RNA export protein [K14291]
* Cbp80 (136409135): (RefSeq) nuclear cap-binding protein subunit 1 [K12882]
* Cbp20 (136419335): (RefSeq) nuclear cap-binding protein subunit 2 [K12883]
* Nmd3 (136409378): (RefSeq) 60S ribosomal export protein NMD3 [K07562]
* tsu (136408132): (RefSeq) RNA-binding protein 8A [K12876]
* mago (136416655): (RefSeq) protein mago nashi [K12877]
* btz (136410874): (RefSeq) protein CASC3 [K14323]
* 136413864: eukaryotic initiation factor 4A-III [K13025; EC 5.6.2.7]
* Bin1 (136408489): (RefSeq) histone deacetylase complex subunit SAP18 [K14324]
* RnpS1 (136417810): (RefSeq) RNA-binding protein with serine-rich domain 1 [K14325]
* Pnn (136408060): (RefSeq) pinin [K13114]
* Ref1 (136410941): (RefSeq) THO complex subunit 4 [K12881]
* Upf1 (136413224): (RefSeq) regulator of nonsense transcripts 1 isoform X1 [K14326; EC 5.6.2.5, 5.6.2.3]
* Upf2 (136418240): (RefSeq) regulator of nonsense transcripts 2 [K14327]
* 136410800: regulator of nonsense transcripts 3A-like [K14328]
* 136409226: nuclear RNA export factor 1-like [K14284]
* 136413038: nuclear RNA export factor 1-like [K14284]
* Nxt1 (136416707): (RefSeq) NTF2-related export protein [K14285]
* Hel25E (136415867): (RefSeq) ATP-dependent RNA helicase WM6 [K12812; EC 5.6.2.7]
* Pym (136411949): (RefSeq) partner of Y14 and mago [K14294]
* Hpr1 (136409170): (RefSeq) THO complex subunit 1 [K12878]
* tho2 (136417568): (RefSeq) THO complex subunit 2 isoform X1 [K12879]
* thoc5 (136408837): (RefSeq) THO complex subunit 5 homolog [K13174]
* thoc6 (136409837): (RefSeq) THO complex subunit 6 isoform X1 [K13175]
* thoc7 (136417339): (RefSeq) THO complex subunit 7 homolog isoform X1 [K13176]
* tex (136411416): (RefSeq) THO complex subunit 3 [K12880]
